Threonine and Lysine Metabolism in Ruegeria mobilis F1926
Subsystem of EMBL GEMs Ruegeria mobilis F1926, a genome-scale metabolic model of Ruegeria mobilis F1926. It holds 12 reactions and 16 genes.
The model file names no subsystems; reactions are grouped by the subsystem or pathway that their identifiers have in BiGG, VMH, KEGG or MetaCyc, so a group may be only a fragment of its pathway.

1. Aspartate kinase, EC 2.7.2.4
   L-Aspartate + ATP <=> 4-Phospho-L-aspartate + ADP  (cytosol)
   Genes: K529_RS10635 or K529_RS04415

2. Aspartate-semialdehyde dehydrogenase, EC 1.2.1.11
   L-Aspartate 4-semialdehyde + NADP+ + Phosphate <=> 4-Phospho-L-aspartate + H+ + NADPH  (cytosol)
   Genes: K529_RS17865

3. L-allo-threonine dehydrogenase, EC 1.1.1.381
   L-Allo-threonine + NADP+ <=> L-2-Amino-3-oxobutanoate + H+ + NADPH  (cytosol)

4. Homoserine dehydrogenase (NADPH), EC 1.1.1.3
   L-Homoserine + NADP+ <=> L-Aspartate 4-semialdehyde + H+ + NADPH  (cytosol)
   Genes: K529_RS03060

5. Dihydrodipicolinate synthase
   L-Aspartate 4-semialdehyde + Pyruvate => 2,3-Dihydrodipicolinate + H+ + 2 H2O  (cytosol)
   Genes: K529_RS15835 or K529_RS16100 or dapA

6. Dihydrodipicolinate reductase (NADPH), EC 1.3.1.26
   2,3-Dihydrodipicolinate + H+ + NADPH => NADP+ + 2,3,4,5-Tetrahydrodipicolinate  (cytosol)
   Genes: dapB

7. Tetrahydrodipicolinate succinylase, EC 2.3.1.117
   H2O + Succinyl-CoA + 2,3,4,5-Tetrahydrodipicolinate => CoA + N-Succinyl-2-L-amino-6-oxoheptanedioate  (cytosol)
   Genes: dapD

8. Succinyldiaminopimelate transaminase, EC 2.6.1.17
   2-Oxoglutarate + N-Succinyl-LL-2,6-diaminoheptanedioate <=> L-Glutamate + N-Succinyl-2-L-amino-6-oxoheptanedioate  (cytosol)
   Genes: K529_RS10030 or K529_RS00350

9. Succinyl-diaminopimelate desuccinylase, EC 3.5.1.18
   H2O + N-Succinyl-LL-2,6-diaminoheptanedioate => LL-2,6-Diaminoheptanedioate + Succinate  (cytosol)
   Genes: K529_RS15620 or dapE

10. Diaminopimelate epimerase, EC 5.1.1.7
   LL-2,6-Diaminoheptanedioate <=> Meso-2,6-Diaminoheptanedioate  (cytosol)
   Genes: WP_005616646.1

11. Diaminopimelate decarboxylase, EC 4.1.1.20
   Meso-2,6-Diaminoheptanedioate + H+ => CO2 + L-Lysine  (cytosol)
   Genes: lysA

12. Threonine synthase, EC 4.2.3.1
   H2O + O-Phospho-L-homoserine => Phosphate + L-Threonine  (cytosol)
   Genes: thrC

Genes: K529_RS17865, K529_RS10635, K529_RS04415, lysA, WP_005616646.1, dapB, K529_RS15835, K529_RS16100, dapA, K529_RS03060, K529_RS15620, dapE, K529_RS10030, K529_RS00350, dapD, thrC